Glycerolipid metabolism - Thermosipho ferrireducens
KEGG pathway tfe00561
Organism: Thermosipho ferrireducens (Prokaryotes > Bacteria > Thermotogota > Thermosipho)
Genes are placed on KEGG's reference pathway by orthology. The organism may not use every step.
Class: Metabolism > Lipid metabolism

## Reactions
1-Acyl-sn-glycerol 3-phosphate => Phosphatidate. Phosphatidate + CoA <=> 1-Acyl-sn-glycerol 3-phosphate + Acyl-CoA (R02241, EC 2.3.1.51). Catalysed by 1-acyl-sn-glycerol-3-phosphate acyltransferase: JYK00_00115.
Glycerol => sn-Glycerol 3-phosphate. ATP + Glycerol <=> ADP + sn-Glycerol 3-phosphate (R00847, EC 2.7.1.30). Catalysed by glycerol kinase: glpK (JYK00_05650).
Acyl phosphate + sn-Glycerol 3-phosphate => 1-Acyl-sn-glycerol 3-phosphate. Acyl phosphate + sn-Glycerol 3-phosphate <=> 1-Acyl-sn-glycerol 3-phosphate + Orthophosphate (R12241, EC 2.3.1.275). Catalysed by acyl phosphate:glycerol-3-phosphate acyltransferase: JYK00_05830.
1,2-Diacyl-sn-glycerol => Phosphatidate. ATP + 1,2-Diacyl-sn-glycerol <=> ADP + Phosphatidate (R02240, EC 2.7.1.107). Catalysed by diacylglycerol kinase (ATP): JYK00_07755.
Digalactosyl-diacylglycerol => 1,2-Diacyl-3-beta-D-galactosyl-sn-glycerol. Digalactosyl-diacylglycerol + H2O <=> 1,2-Diacyl-3-beta-D-galactosyl-sn-glycerol + D-Galactose (R04470, EC 3.2.1.22). Catalysed by alpha-galactosidase: JYK00_00710.
D-Glycerate => 2-Phospho-D-glycerate. D-Glycerate + ATP <=> 2-Phospho-D-glycerate + ADP (R08572, EC 2.7.1.165). Catalysed by glycerate 2-kinase: JYK00_01155.
Acyl-[acyl-carrier protein] => Acyl phosphate. Acyl-[acyl-carrier protein] + Orthophosphate <=> Acyl phosphate + Acyl-carrier protein (R12240, EC 2.3.1.274). Catalysed by phosphate acyltransferase: plsX (JYK00_01640).
